Biotin biosynthesis in Desulfovibrio intestinalis

Class: Cofactor biosynthesis. Proteins placed by automatic annotation (unreviewed entries).

Sub-pathway: biotin from 7,8-diaminononanoate
Step 1 of 2: dethiobiotin synthase (EC 6.3.3.3); adenosylmethionine--8-amino-7-oxononanoate transaminase (EC 2.6.1.62). Genes: bioD (HNQ38_001895, A0A7W8FGH2)
  (7R,8S)-7,8-diammoniononanoate + CO2 + ATP = (4R,5S)-dethiobiotin + ADP + phosphate + 3 H(+) [RHEA:15805]
  (8S)-8-amino-7-oxononanoate + S-adenosyl-L-methionine = S-adenosyl-4-methylsulfanyl-2-oxobutanoate + (7R,8S)-7,8-diammoniononanoate [RHEA:16861]
Step 2 of 2: biotin synthase (EC 2.8.1.6). Genes: bioB (HNQ38_001894, A0A7W8FEH2)
  (4R,5S)-dethiobiotin + (sulfur carrier)-SH + 2 reduced [2Fe-2S]-[ferredoxin] + 2 S-adenosyl-L-methionine = (sulfur carrier)-H + biotin + 2 5'-deoxyadenosine + 2 L-methionine + 2 oxidized [2Fe-2S]-[ferredoxin] [RHEA:22060]

Not placed at a step:
Member: 8-amino-7-oxononanoate synthase (EC 2.3.1.47). Genes: HNQ38_001105 (A0A7W8BZV2)
  6-carboxyhexanoyl-[ACP] + L-alanine + H(+) = (8S)-8-amino-7-oxononanoate + holo-[ACP] + CO2 [RHEA:42288]
